LPS lipid A biosynthesis in Ohtaekwangia koreensis

Class: Bacterial outer membrane biogenesis. Proteins placed by automatic annotation (unreviewed entries).

Member: UDP-3-O-(3-hydroxymyristoyl)glucosamine N-acyltransferase (EC 2.3.1.191). Genes: lpxD (SAMN05660236_5164, A0A1T5ME36)
  a UDP-3-O-[(3R)-3-hydroxyacyl]-alpha-D-glucosamine + a (3R)-hydroxyacyl-[ACP] = a UDP-2-N,3-O-bis[(3R)-3-hydroxyacyl]-alpha-D-glucosamine + holo-[ACP] + H(+) [RHEA:53836]
